Photosynthesis > photophosphorylation > photosystem II > photosynthetic acclimation > acclimation factor activities > acclimation factor (APE)
Triticum aestivum, MapMan bin assignment (PLAZA 5.0)

Identifier: 1.1.1.5.5.2
Parent bin: Photosynthesis > photophosphorylation > photosystem II > photosynthetic acclimation > acclimation factor activities

Genes assigned to this bin (3):
- LOC123154793 (thylakoid membrane protein slr0575)
- LOC123155894 (thylakoid membrane protein slr0575)
- LOC123163859 (thylakoid membrane protein slr0575)
